L-lysine degradation via saccharopine pathway in Thiothrix nivea DSM 5205

Class: Amino-acid degradation. Proteins placed by automatic annotation (unreviewed entries).

Sub-pathway: glutaryl-CoA from L-lysine
Step 6 of 6: dihydrolipoyllysine-residue succinyltransferase (EC 2.3.1.61). Genes: Thini_0356 (A0A656H8Q0)
  N(6)-[(R)-dihydrolipoyl]-L-lysyl-[protein] + succinyl-CoA = N(6)-[(R)-S(8)-succinyldihydrolipoyl]-L-lysyl-[protein] + CoA [RHEA:15213]
